Coenzyme F0 biosynthesis in Microbacterium halimionae

Class: Cofactor biosynthesis. Proteins placed by automatic annotation (unreviewed entries).

Member: 7,8-didemethyl-8-hydroxy-5-deazariboflavin synthase (EC 4.3.1.32). Genes: FHX48_000121 (A0A7W3PKQ1)
  5-amino-5-(4-hydroxybenzyl)-6-(D-ribitylimino)-5,6-dihydrouracil + S-adenosyl-L-methionine = 7,8-didemethyl-8-hydroxy-5-deazariboflavin + 5'-deoxyadenosine + L-methionine + NH4(+) + H(+) [RHEA:55204]
